MapMan bin: Coenzyme metabolism > NAD/NADP biosynthesis > Preiss-Handler salvage pathway > nicotinate phosphoribosyltransferase (NAPRT)
Species: Asparagus officinalis
Database: MapMan bin assignment (PLAZA 5.0)
Identifier: 7.9.2.2
Parent bin: Coenzyme metabolism > NAD/NADP biosynthesis > Preiss-Handler salvage pathway

Genes assigned to this bin (2):
- evm.TU.AsparagusV1_04.2520.V1.1
- evm.TU.AsparagusV1_04.379.V1.1
